Clusters of the STRING functional association network
Organism: Arabidopsis thaliana

RNA polymerase III complex, and RNA Polymerase I Transcription Initiation: T5I8.4, RPC14, NRPA2, F4J2R9_ARATH, NRPC1, NRPC2, NET2A, Q1G3U4_ARATH, F8A5.14, Q6DYC0_ARATH, F24A6.20, MQB2.27, F10A5.14, T29F13.4, Q8LPK6_ARATH, EMB1674, AAC42, NRPB12L, K6M13.8, NRPB5L1, T5E8.180, Q9LIF6_ARATH, F6F3.2, MQM1.2, Q9LU97_ARATH, Q9LVK6_ARATH, F4H5.12, NRPA1, NRPB10L, F1K3.2
RNA polymerase III complex, and RNA polymerase I complex: RPC14, NRPA2, F4J2R9_ARATH, NRPC1, NRPC2, F8A5.14, F24A6.20, MQB2.27, F10A5.14, T29F13.4, Q8LPK6_ARATH, AAC42, NRPB12L, K6M13.8, NRPB5L1, T5E8.180, F6F3.2, MQM1.2, Q9LU97_ARATH, Q9LVK6_ARATH, F4H5.12, NRPA1, NRPB10L, F1K3.2
RNA polymerase III complex: RPC14, NRPC1, NRPC2, F24A6.20, MQB2.27, Q8LPK6_ARATH, AAC42, K6M13.8, T5E8.180, F6F3.2, MQM1.2, F4H5.12, NRPB10L, F1K3.2
RNA polymerase, RBP11-like subunit, and RNA polymerase Rpb2, domain 5: RPC14, NRPC1, NRPC2, AAC42, F4H5.12
Mixed, incl. tRNA transcription, and Transcription factor S: F24A6.20, MQB2.27, Q8LPK6_ARATH, NRPB10L, F1K3.2
RNA polymerase I complex: NRPA2, F8A5.14, F10A5.14, Q9LVK6_ARATH, NRPA1
Basal transcription factors: F22G5.14, K15N18.8, B3H572_ARATH, TAF7, TAF11B, TAF6B, T14P1.9, F4J6V5_ARATH, F9F13.4, TAF4B, MWF20.21, TAF10, PBRP1, F6I18.270, PTF2, T12H20.13, TBP1, TBP2, TFIIB1, BRP4, Q29QC1_ARATH, TFIIA-S, TFB1-1, TFB2, TFB5, TAF13, TAF1B, TAF5, TAF4, SRD2, TFB4, TAF2, TAF1, XPD, CYCH1-1, F22G5.18, F15K9.12, TAF12B, CDKD-2, CDKD-1, MNC17.14, XPB2, T20K14.180, PBRP2, CDKD-3, F1B16.18, TFB1-3, TAF11, TAF6, F28K20.20, TAF12, TFIIB2, RAP74, T13K14.170, F9F13.2, F21C20.160, TAF9, TAF8, TFIIS, GTF2H2
Basal transcription factors: F22G5.14, K15N18.8, B3H572_ARATH, TAF7, TAF11B, TAF6B, F4J6V5_ARATH, F9F13.4, TAF4B, MWF20.21, TAF10, F6I18.270, T12H20.13, TBP1, BRP4, Q29QC1_ARATH, TFIIA-S, TFB1-1, TFB2, TFB5, TAF13, TAF1B, TAF5, TAF4, SRD2, TFB4, TAF2, TAF1, XPD, CYCH1-1, F22G5.18, F15K9.12, TAF12B, CDKD-2, CDKD-1, MNC17.14, XPB2, T20K14.180, CDKD-3, F1B16.18, TFB1-3, TAF11, TAF6, F28K20.20, TAF12, RAP74, T13K14.170, F9F13.2, F21C20.160, TAF9, TAF8, GTF2H2
Basal transcription factors: F22G5.14, K15N18.8, B3H572_ARATH, F4J6V5_ARATH, F9F13.4, MWF20.21, F6I18.270, T12H20.13, TBP1, BRP4, Q29QC1_ARATH, TFIIA-S, TFB1-1, TFB2, TFB5, SRD2, TFB4, XPD, CYCH1-1, F22G5.18, F15K9.12, CDKD-2, CDKD-1, MNC17.14, XPB2, CDKD-3, F1B16.18, TFB1-3, RAP74, T13K14.170, F9F13.2, F21C20.160, GTF2H2
Transcription factor TFIIH holo complex, and Transcription factor TFIIE complex: B3H572_ARATH, F4J6V5_ARATH, F9F13.4, F6I18.270, TBP1, TFB1-1, TFB2, TFB5, TFB4, XPD, CYCH1-1, F15K9.12, CDKD-2, CDKD-1, XPB2, CDKD-3, F1B16.18, TFB1-3, RAP74, T13K14.170, F9F13.2, F21C20.160, GTF2H2
Transcription factor TFIIH holo complex: B3H572_ARATH, F6I18.270, TFB1-1, TFB2, TFB4, XPD, CYCH1-1, CDKD-2, CDKD-1, XPB2, TFB1-3, GTF2H2
Transcription factor TFIIH core complex, and Regulation of mitotic recombination: F6I18.270, TFB1-1, TFB2, TFB4, XPD, GTF2H2
Transcription factor TFIIF complex, and Transcription factor TFIIE complex: F9F13.4, TBP1, F1B16.18, RAP74, T13K14.170
Transcription factor TFIIA complex: F22G5.14, TFIIA-S, SRD2, F22G5.18, MNC17.14
Transcription factor TFIID complex: TAF7, TAF11B, TAF6B, TAF4B, TAF10, TAF13, TAF1B, TAF5, TAF4, TAF2, TAF1, TAF12B, TAF11, TAF6, TAF12, TAF9, TAF8
Transcription factor TFIID complex: TAF7, TAF4B, TAF10, TAF13, TAF5, TAF4, TAF2, TAF1, TAF11, TAF6, TAF12, TAF9
Transcription factor TFIID complex: TAF7, TAF4B, TAF10, TAF13, TAF11, TAF12, TAF9
Transcription factor TFIIB: T14P1.9, PBRP1, PTF2, TBP2, PBRP2, TFIIB2
Transcription elongation factor, TFIIS/CRSP70, N-terminal, sub-type: AT3G48060, MFG13.7, MED26B, T10F5.18, F28A21.130
Nuclear cyclin-dependent protein kinase holoenzyme complex, and Phosphorylation of RNA polymerase II C-terminal domain: F14J9.26, T8L23.17, CPL5, SSP4b, CYCU4-1, CYCT1-2, CYCT1-4, CYCT1-3, CDKC-2, CYCT1-1, F26A9.10, CYCT1-5, CDKC-1, F8L10.6, Q9LS59_ARATH, T5L19.140
Nuclear cyclin-dependent protein kinase holoenzyme complex, and Phosphorylation of RNA polymerase II C-terminal domain: T8L23.17, CYCU4-1, CYCT1-2, CYCT1-4, CYCT1-3, CDKC-2, CYCT1-1, CYCT1-5, CDKC-1, F8L10.6, T5L19.140
Nuclear cyclin-dependent protein kinase holoenzyme complex, and Regulation of viral process: CYCT1-4, CYCT1-3, CDKC-2, CYCT1-1, CYCT1-5, CDKC-1
Mediator complex: MED21, MED10B, MED13, MED15A, MED23, MED33B, MED6, MED16, MED17, MUB3.20, MED12, GT-3B, MED8, MED11, MED20A, MED25, CDKE-1, MED32, MED22B, MED9, MED27, SDN3, T1E2.6, MED31, F9L11.25, F15D2.15, MED10A, CYCC1-1, CYCC1-2, MED19A, MED30, RECQL2, HAC5, MED28, F14F8.70, MED33A, MED7A, MED4, MED7B, MED22A, GEBPL, PCRK1, MED18, MED14, T4B21.8
Mediator complex: MED21, MED10B, MED13, MED15A, MED23, MED33B, MED6, MED16, MED17, MUB3.20, MED12, GT-3B, MED8, MED11, MED20A, MED25, CDKE-1, MED32, MED22B, MED9, MED27, SDN3, MED31, MED10A, CYCC1-1, CYCC1-2, MED19A, MED30, RECQL2, MED28, MED33A, MED7A, MED4, MED7B, MED22A, GEBPL, MED18, MED14
Mediator complex: MED21, MED10B, MED15A, MED23, MED33B, MED6, MED16, MED17, MED8, MED11, MED20A, MED25, MED32, MED22B, MED9, MED27, MED31, MED10A, CYCC1-2, MED19A, MED30, RECQL2, MED28, MED33A, MED7A, MED4, MED7B, MED22A, MED18, MED14
Mediator complex: MED15A, MED33B, MED16, MED17, MED8, MED20A, MED25, MED32, MED9, MED27, MED19A, MED30, RECQL2, MED28, MED33A
Trichome papilla formation, and Mediator complex, subunit Med19, metazoa: MED15A, MED16, MED8, MED25, MED19A
Mixed, incl. Metabolism of nitric oxide: NOS3 activation and regulation, and Mediator of RNA polymerase II transcription subunit 9, plant: MED32, MED9, MED27, MED30, RECQL2, MED28
Core mediator complex, and Mediator complex, subunit Med10: MED21, MED10B, MED23, MED6, MED22B, MED31, MED10A, MED7A, MED7B, MED22A, MED18, MED14
Core mediator complex, and Mediator complex, subunit Med10: MED21, MED6, MED31, MED10A, MED7A, MED14
Mixed, incl. Mitochondrial ribosome, and Ribosomal protein S12, bacterial-type: rps12, F4J9E4_ARATH, F4JEK7_ARATH, F3I6.17, RPS19, RPS12, RPS7, RPL2, F19K6.5, F13O11.18, F28J7.12, K23L20.5, RPS9M, DECOY, RPL21M, F19K19.15, F17I14.40, T2G17.14, Q8VZU4_ARATH, F5O24.70, F6I1.13, HLP, F24B9.7, RPL16, RPS13-2, MUD21.12, MUB3.19, RPS2-2, Q9LJQ6_ARATH, F10K1.8, F7H2.15, RPL3B, Q9LSA1_ARATH, RPS16-2, MUD12.5, MNB8.13, RPS15AE, T5J17.50, rps14-2, F17K4.40, MRPL11, emb1129, T30D6.9
Mixed, incl. Mitochondrial ribosome, and Ribosomal protein S12, bacterial-type: rps12, RPS19, RPS12, RPS7, RPL2, F19K6.5, F13O11.18, F28J7.12, RPS9M, RPL21M, F19K19.15, F17I14.40, T2G17.14, F5O24.70, F6I1.13, HLP, RPL16, RPS13-2, MUD21.12, MUB3.19, RPS2-2, Q9LJQ6_ARATH, F10K1.8, F7H2.15, RPL3B, Q9LSA1_ARATH, RPS16-2, MNB8.13, rps14-2, F17K4.40, MRPL11, emb1129, T30D6.9
RNA polymerase III transcription regulator complex: AT1G59460, AT1G59470, F4HP69_ARATH, F4I4V4_ARATH, MEE65, F4IXX4_ARATH, T22F8.60, T31K7.3, Q0WVQ3_ARATH, F11A6.2
Mixed, incl. Mitochondrial large ribosomal subunit, and Ribosomal protein L9: F19K6.5, F28J7.12, RPL21M, F19K19.15, F17I14.40, T2G17.14, F5O24.70, HLP, MUD21.12, MUB3.19, RPL3B, RPS16-2, MNB8.13, F17K4.40, MRPL11, emb1129, T30D6.9
Transcription factor TFIIIB complex, and Transcription factor IIIC subunit Tfc1/Sfc1: MEE65, T22F8.60, T31K7.3, Q0WVQ3_ARATH, F11A6.2
Mixed, incl. SANT associated, and Kinetochore assembly: KNL2, EMB975, CENPC, BHLH78, RLP37, NDP1
Mostly uncharacterized, incl. Ribosomal protein L9, and L21-like superfamily: F19K6.5, RPL21M, F19K19.15, T2G17.14, F5O24.70, MUD21.12, MUB3.19, RPL3B, RPS16-2, MNB8.13, F17K4.40, T30D6.9
Mixed, incl. CTD phosphatase Fcp1, and Nuclear dicing body: THG2, F17H15.1, RS40, F14M2.18, LOI1, PCMP-E9, T10P12.14, T10P12.15, MJB21.6, CPL1, RCF3, TMN6, K19M13.10, MDK4.3, PCMP-E32, TMN7, RZ1A, PPR40, Q9LUP3_ARATH, F26K24.21, F1O13.6, PCMP-E28, T16F16.8
CTD phosphatase Fcp1, and Nuclear dicing body: THG2, F17H15.1, RS40, F14M2.18, T10P12.14, CPL1, RCF3, K19M13.10, MDK4.3, RZ1A, Q9LUP3_ARATH
Nuclear dicing body, and CTD phosphatase Fcp1: RS40, T10P12.14, CPL1, RCF3, MDK4.3
